CTP biosynthesis via salvage pathway in Maudiozyma saulgeensis

Class: Pyrimidine metabolism. Proteins placed by automatic annotation (unreviewed entries).

Sub-pathway: CTP from cytidine
Step 1 of 3: uridine/cytidine kinase (EC 2.7.1.48). Genes: KASA_0K02453G (A0A1X7R7I5)
  cytidine + ATP = CMP + ADP + H(+) [RHEA:24674]
  uridine + ATP = UMP + ADP + H(+) [RHEA:16825]
